ecModel (Yeast-Species-GEMs, ec_Tetrapisispora_blattae_GEM), a genome-scale metabolic model of Henningerozyma blattae: subsystems with one or two reactions

Cell cycle - yeast
- FMN + H2O => phosphate + riboflavin in the extracellular. acid phosphatase (secreted) (EC 3.1.3.2), encoded by PHO11 or PHO3 or PHO12.

Various types of N-glycan biosynthesis
- beta-D-mannosyldiacetylchitobiosyldiphosphodolichol + GDP-alpha-D-mannose => alpha-D-mannosyl-beta-D-mannosyldiacetylchitobiosyldiphosphodolichol + GDP + H+ in the Golgi. alpha 1,2-mannosyltransferase (EC 2.4.1.-), encoded by KTR4 or KTR3 or YUR1 or KTR2 or KTR5 or KTR1 or KTR6.
- GDP-alpha-D-mannose + N,N'-diacetylchitobiosyldiphosphodolichol => beta-D-mannosyldiacetylchitobiosyldiphosphodolichol + GDP in the cytoplasm. beta-1,4 mannosyltransferase (EC 2.4.1.142), encoded by ALG1.

Other types of O-glycan biosynthesis
- beta-D-mannosyldiacetylchitobiosyldiphosphodolichol + GDP-alpha-D-mannose => alpha-D-mannosyl-beta-D-mannosyldiacetylchitobiosyldiphosphodolichol + GDP + H+ in the Golgi. alpha 1,2-mannosyltransferase (EC 2.4.1.-), encoded by KTR4 or KTR3 or YUR1 or KTR2 or KTR5 or KTR1 or KTR6.
- dolichyl D-mannosyl phosphate => dolichyl phosphate + H+ + mannan in the endoplasmic reticulum. dolichyl-phosphate-mannose--protein mannosyltransferase (EC 2.4.1.109), encoded by (PMT2 and PMT1) or PMT5 or PMT4 or PMT3.

Mannose type O-glycan biosynthesis
- dolichyl D-mannosyl phosphate => dolichyl phosphate + H+ + mannan in the endoplasmic reticulum. dolichyl-phosphate-mannose--protein mannosyltransferase (EC 2.4.1.109), encoded by (PMT2 and PMT1) or PMT5 or PMT4 or PMT3.

Taurine and hypotaurine metabolism
- glutathione + L-alanine => L-cysteinylglycine + L-gamma-glutamyl-L-alanine in the cytoplasm. g-glutamyltransferase (EC 2.3.2.2, 3.4.19.13), encoded by ECM38.
- H2O + L-glutamate + NAD + 1.1574e-05 prot_I2GXR7 => 2-oxoglutarate + ammonium + H+ + NADH in the cytoplasm. glutamate dehydrogenase (NAD) (No1), encoded by GDH2.

Carbapenem biosynthesis
- ATP + L-glutamate => ADP + L-gamma-glutamyl phosphate in the cytoplasm. glutamate 5-kinase (EC 2.7.2.11), encoded by PRO1.
- H+ + L-gamma-glutamyl phosphate + NADPH => L-glutamic 5-semialdehyde + NADP(+) + phosphate in the cytoplasm. glutamate-5-semialdehyde dehydrogenase (EC 1.2.1.41), encoded by PRO2.